Polyamine metabolism > putrescine biosynthesis > plastidial/nuclear pathway > arginine decarboxylase
Cucumis sativus L., MapMan bin assignment (PLAZA 5.0)

Identifier: 8.1.1.1
Parent bin: Polyamine metabolism > putrescine biosynthesis > plastidial/nuclear pathway

Genes assigned to this bin (1):
- CsaV3_2G015310
